Gut microbiome atlas model msp_0678: genome-scale metabolic model of unclassified Ruminococcaceae (metagenomic species pangenome msp_0678)
An automatically built model of a metagenomic species pangenome from the Human Gut Microbiome Atlas. It has no gene rules.

The model has 1387 reactions, 1380 metabolites and 0 genes. Metabolites by compartment: cytosol 1242, boundary 137, extracellularC 1.
The model file names no subsystems; reactions are grouped by the subsystem or pathway that their identifiers have in BiGG, VMH, KEGG or MetaCyc, so a group may be only a fragment of its pathway.

Subsystems (reactions, genes):
- Reactions with no subsystem: 426, 0
- Transport: 148, 0
- Exchange and demand reactions: 128, 0
- Purine metabolism: 54, 0
- Porphyrin and chlorophyll metabolism: 44, 0
- Pyrimidine metabolism: 40, 0
- Fatty acid biosynthesis: 37, 0
- Cysteine and methionine metabolism: 23, 0
- Arginine and proline metabolism: 22, 0
- Glycine, serine and threonine metabolism: 19, 0
- Glycolysis / Gluconeogenesis: 18, 0
- Galactose metabolism: 18, 0
- Aminoacyl-tRNA biosynthesis: 18, 0
- Terpenoid backbone biosynthesis: 16, 0
- Alanine, aspartate and glutamate metabolism: 14, 0
- Amino sugar and nucleotide sugar metabolism: 13, 0
- Phenylalanine, tyrosine and tryptophan biosynthesis: 13, 0
- Nicotinate and nicotinamide metabolism: 12, 0
- Pyruvate metabolism: 12, 0
- Lysine biosynthesis: 12, 0
- Glycerophospholipid metabolism: 12, 0
- One carbon pool by folate: 12, 0
- Peptidoglycan biosynthesis: 12, 0
- Pentose phosphate pathway: 11, 0
- Thiamine metabolism: 10, 0
- Glycerolipid metabolism: 10, 0
- Pantothenate and CoA biosynthesis: 9, 0
- Glyoxylate and dicarboxylate metabolism: 9, 0
- Histidine metabolism: 9, 0
- Butanoate metabolism: 9, 0
- Drug metabolism - other enzymes: 9, 0
- Ubiquinone and other terpenoid-quinone biosynthesis: 8, 0
- Propanoate metabolism: 8, 0
- Starch and sucrose metabolism: 7, 0
- Fructose and mannose metabolism: 7, 0
- Selenocompound metabolism: 7, 0
- Methane metabolism: 6, 0
- Vitamin B6 metabolism: 5, 0
- Folate biosynthesis: 5, 0
- Ascorbate and aldarate metabolism: 5, 0
- Valine, leucine and isoleucine biosynthesis: 5, 0
- Phenylalanine metabolism: 4, 0
- D-Glutamine and D-glutamate metabolism: 4, 0
- Pentose and glucuronate interconversions: 4, 0
- Streptomycin biosynthesis: 4, 0
- Sphingolipid metabolism: 4, 0
- Primary bile acid biosynthesis: 4, 0
- Lipopolysaccharide biosynthesis: 4, 0
- Riboflavin metabolism: 3, 0
- Taurine and hypotaurine metabolism: 3, 0
- Citrate cycle (TCA cycle): 3, 0
- D-Alanine metabolism: 3, 0
- Glutathione metabolism: 3, 0
- Sulfur metabolism: 3, 0
- Valine, leucine and isoleucine degradation: 3, 0
- Aminobenzoate degradation: 3, 0
- Steroid biosynthesis: 3, 0
- Chloroalkane and chloroalkene degradation: 3, 0
- Nitrotoluene degradation: 3, 0
- C5-Branched dibasic acid metabolism: 2, 0
- Synthesis and degradation of ketone bodies: 2, 0
- Lysine degradation: 2, 0
- Carbon fixation in photosynthetic organisms: 2, 0
- Biotin metabolism: 2, 0
- Inositol phosphate metabolism: 2, 0
- Nitrogen metabolism: 2, 0
- Benzoate degradation: 2, 0
- Butirosin and neomycin biosynthesis: 2, 0
- Naphthalene degradation: 2, 0
- adenosylcobalamin biosynthesis II (aerobic): 2, 0
- Fatty Acid Degradation: 2, 0
- Lipoic acid metabolism: 2, 0
- (aminomethyl)phosphonate degradation: 1, 0
- pyruvate fermentation to acetate and lactate I: 1, 0
- superoxide radicals degradation: 1, 0
- Carbon fixation pathways in prokaryotes: 1, 0
- beta-alanine biosynthesis II: 1, 0
- succinoglycan biosynthesis: 1, 0
- sedoheptulose bisphosphate bypass: 1, 0
- D-galacturonate degradation II: 1, 0
- L-lysine biosynthesis I: 1, 0
- Polyketide sugar unit biosynthesis: 1, 0
- glycocholate metabolism (bacteria): 1, 0
- Tryptophan metabolism: 1, 0
- superpathway of seleno-compound metabolism: 1, 0
- Caprolactam degradation: 1, 0
- D-Arginine and D-ornithine metabolism: 1, 0
- enterobacterial common antigen biosynthesis: 1, 0
- lactose degradation II: 1, 0
- Tyrosine metabolism: 1, 0
- Chlorocyclohexane and chlorobenzene degradation: 1, 0
- Styrene degradation: 1, 0
- acetyl-CoA fermentation to butanoate II: 1, 0
- Biosynthesis of ansamycins: 1, 0
- glycine betaine biosynthesis IV (from glycine): 1, 0
- long-chain fatty acid activation: 1, 0
- N-Glycan biosynthesis: 1, 0
- S-adenosyl-L-methionine cycle I: 1, 0
- Ether lipid metabolism: 1, 0
- Glycosphingolipid biosynthesis - ganglio series: 1, 0
- Penicillin and cephalosporin biosynthesis: 1, 0
- UREA CYCLE: 1, 0
- vancomycin resistance I: 1, 0
- Biosynthesis of unsaturated fatty acids: 1, 0
- superpathway of cytosolic glycolysis (plants), pyruvate dehydrogenase and TCA cycle: 1, 0
- superpathway of fatty acid biosynthesis II (plant): 1, 0
- spermine and spermidine degradation I: 1, 0
- superpathway of phospholipid biosynthesis I (bacteria): 1, 0
- ATP biosynthesis: 1, 0
- L-leucine degradation I: 1, 0

Biomass reaction Biomass_Bacteria: 54.613 H2O + 59.98 ATP + 0.001787 NAD + 4.5e-05 NADH + 0.000335 NADPH + 0.000112 NADP + 0.000168 CoA + 0.01128 NH3 + 0.000223 FAD + 0.000223 Pyridoxal phosphate + 0.000223 S-Adenosyl-L-methionine + 0.000279 Acetyl-CoA + 0.2557 L-Glutamate + 0.000223 Heme + 0.003008 Mn2+ + 0.5953 Glycine + 0.003008 Zn2+ + 0.4991 L-Alanine + 0.2091 GTP + 0.3334 L-Lysine + 0.2342 L-Aspartate + 0.000223 GSH + 0.00376 Sulfate + 0.2874 L-Arginine + 0.1298 CTP + 0.2557 L-Glutamine + 0.2097 L-Serine + 0.000223 TPP + 0.003008 Cu2+ + 0.1493 L-Methionine + 0.1401 UTP + 0.004512 Ca2+ + 0.05523 L-Tryptophan + 0.18 L-Phenylalanine + 0.134 L-Tyrosine + 3.1e-05 Malonyl-CoA + 9.8e-05 Succinyl-CoA + 0.08899 L-Cysteine + 0.000223 Tetrahydrofolate + 0.004512 Cl- + 0.4378 L-Leucine + 0.02481 dATP + 0.03327 Putrescine + 0.0921 L-Histidine + 0.000223 5-10-Methylenetetrahydrofolate + 0.2148 L-Proline + 0.2342 L-Asparagine + 0.003008 Co2+ + 0.4119 L-Valine + 0.2465 L-Threonine + 0.000223 10-Formyltetrahydrofolate + 0.000223 Chorismate + 0.000223 Riboflavin + 0.02561 dGTP + 0.007519 Mg + 0.006744 Spermidine + 0.2823 L-Isoleucine + 0.000223 5-Methyltetrahydrofolate + 0.02561 dCTP + 0.02481 TTP + 0.000223 Siroheme + 5.5e-05 Bactoprenyl diphosphate + 0.006767 Fe2+ + 0.006767 fe3 + 0.001345 two linked disacharide tripeptide murein units (uncrosslinked, middle of chain) + 0.000605 two disacharide linked murein units, tripeptide crosslinked tetrapeptide (A2pm->D-ala) (middle of chain) + 0.005381 two linked disacharide tetrapeptide murein units (uncrosslinked, middle of chain) + 0.005448 two disacharide linked murein units, tetrapeptide corsslinked tetrapeptide (A2pm->D-ala) (middle of chain) + 0.000673 three disacharide linked murein units (tetrapeptide crosslinked tetrapeptide (A2pm->D-ala) & tetrapeptide corsslinked tetrapeptide (A2pm->D-ala)) (middle of chain) => 59.81 ADP + 58.8062 Phosphate + 0.7498 PPi + 59.81 H+ + Biomass